Organism: Helicobacter japonicus. Proteins placed by automatic annotation (unreviewed entries).

Sub-pathway: deamido-NAD(+) from nicotinate D-ribonucleotide
Step 1 of 1: nicotinate-nucleotide adenylyltransferase (EC 2.7.7.18). Genes: nadD (LS65_008495, A0A4U8TKD6)
  nicotinate beta-D-ribonucleotide + ATP + H(+) = deamido-NAD(+) + diphosphate [RHEA:22860]

Sub-pathway: NAD(+) from deamido-NAD(+) (ammonia route)
Step 1 of 1: NAD(+) synthase (EC 6.3.1.5). Genes: nadE (LS65_007525, A0A4U8TK41)
  deamido-NAD(+) + NH4(+) + ATP = AMP + diphosphate + NAD(+) + H(+) [RHEA:21188]

Sub-pathway: iminoaspartate from L-aspartate (oxidase route)
Step 1 of 1: L-aspartate oxidase (EC 1.4.3.16). Genes: nadB (LS65_004380, A0A4U8TNE3)
  L-aspartate + O2 = iminosuccinate + H2O2 [RHEA:25876]

Not placed at a step:
Other members. Genes: LS65_005555 (A0A4U8TMK2), nadA (LS65_005590, A0A4U8TP09)

Pathway: NAD(+) biosynthesis (cofactor biosynthesis) in Helicobacter japonicus.
